Lipoprotein biosynthesis (N-acyl transfer) in Streptomyces angustmyceticus

Class: Protein modification. Proteins placed by automatic annotation (unreviewed entries).

Member: apolipoprotein N-acyltransferase (EC 2.3.1.269). Genes: lnt_1 (San01_02100, A0A5J4L0U8), lnt_2 (San01_26790, A0A5J4LDG9)
  N-terminal S-1,2-diacyl-sn-glyceryl-L-cysteinyl-[lipoprotein] + a glycerophospholipid = N-acyl-S-1,2-diacyl-sn-glyceryl-L-cysteinyl-[lipoprotein] + a 2-acyl-sn-glycero-3-phospholipid + H(+) [RHEA:48228]
